Pathway: Ribosome - Paraburkholderia caffeinilytica
KEGG pathway pcaf03010
Organism: Paraburkholderia caffeinilytica (Prokaryotes > Bacteria > Betaproteobacteria > Paraburkholderia)
Derived from the reference map by orthology, which does not show that the pathway is active here.
Class: Genetic Information Processing > Translation

Genes
  DSC91_03: 16S ribosomal RNA [K01977]
  DSC91_06: 16S ribosomal RNA [K01977]
  DSC91_09: 16S ribosomal RNA [K01977]
  DSC91_12: 16S ribosomal RNA [K01977]
  DSC91_15: 16S ribosomal RNA [K01977]
  DSC91_16: 16S ribosomal RNA [K01977]
  DSC91_02: 23S ribosomal RNA [K01980]
  DSC91_05: 23S ribosomal RNA [K01980]
  DSC91_08: 23S ribosomal RNA [K01980]
  DSC91_11: 23S ribosomal RNA [K01980]
  DSC91_14: 23S ribosomal RNA [K01980]
  DSC91_17: 23S ribosomal RNA [K01980]
  DSC91_01: 5S ribosomal RNA [K01985]
  DSC91_04: 5S ribosomal RNA [K01985]
  DSC91_07: 5S ribosomal RNA [K01985]
  DSC91_10: 5S ribosomal RNA [K01985]
  DSC91_13: 5S ribosomal RNA [K01985]
  DSC91_18: 5S ribosomal RNA [K01985]
  DSC91_004397: 30S ribosomal protein S1 [K02945]
  DSC91_003778: 30S ribosomal protein S2 [K02967]
  DSC91_005055: 30S ribosomal protein S3 [K02982]
  DSC91_005044: 30S ribosomal protein S5 [K02988]
  DSC91_005065: 30S ribosomal protein S7 [K02992]
  DSC91_005047: 30S ribosomal protein S8 [K02994]
  DSC91_004770: 30S ribosomal protein S9 [K02996]
  DSC91_005062: 30S ribosomal protein S10 [K02946]
  DSC91_005037: 30S ribosomal protein S11 [K02948]
  DSC91_005066: 30S ribosomal protein S12 [K02950]
  DSC91_005038: 30S ribosomal protein S13 [K02952]
  DSC91_005048: 30S ribosomal protein S14 [K02954]
  DSC91_004372: 30S ribosomal protein S16 [K02959]
  DSC91_005052: 30S ribosomal protein S17 [K02961]
  DSC91_007038: 30S ribosomal protein S18 [K02963]
  DSC91_005057: 30S ribosomal protein S19 [K02965]
  DSC91_004613: 30S ribosomal protein S20 [K02968]
  DSC91_002807: 30S ribosomal protein S21 [K02970]
  DSC91_005228: 30S ribosomal protein S21 [K02970]
  DSC91_005072: 50S ribosomal protein L1 [K02863]
  DSC91_005058: 50S ribosomal protein L2 [K02886]
  DSC91_005061: 50S ribosomal protein L3 [K02906]
  DSC91_005060: 50S ribosomal protein L4 [K02926]
  DSC91_005049: 50S ribosomal protein L5 [K02931]
  DSC91_007039: 50S ribosomal protein L9 [K02939]
  DSC91_005073: 50S ribosomal protein L11 [K02867]
  DSC91_005070: 50S ribosomal protein L7/L12 [K02935]
  DSC91_004772: 50S ribosomal protein L13 [K02871]
  DSC91_005051: 50S ribosomal protein L14 [K02874]
  DSC91_005042: 50S ribosomal protein L15 [K02876]
  DSC91_005054: 50S ribosomal protein L16 [K02878]
  DSC91_005034: 50S ribosomal protein L17 [K02879]
  DSC91_005045: 50S ribosomal protein L18 [K02881]
  DSC91_004123: 50S ribosomal protein L20 [K02887]
  DSC91_004868: 50S ribosomal protein L21 [K02888]
  DSC91_005056: 50S ribosomal protein L22 [K02890]
  DSC91_005059: 50S ribosomal protein L23 [K02892]
  DSC91_005050: 50S ribosomal protein L24 [K02895]
  DSC91_004867: 50S ribosomal protein L27 [K02899]
  DSC91_004554: 50S ribosomal protein L28 [K02902]
  DSC91_005053: ribosomal protein L29 [K02904]
  DSC91_004307: 50S ribosomal protein L32 [K02911]
  DSC91_004555: 50S ribosomal protein L33 [K02913]
  DSC91_005391: 50S ribosomal protein L34 [K02914]
  DSC91_004124: 50S ribosomal protein L35 [K02916]
  DSC91_005039: 50S ribosomal protein L36 [K02919]
